Cysteine and methionine metabolism - Xanthomonas hawaiiensis
KEGG pathway xha00270
Organism: Xanthomonas hawaiiensis (Prokaryotes > Bacteria > other Gammaproteobacteria > Xanthomonas)
The steps and any description are KEGG's general ones. This genome's genes are matched to them by orthology.
Only part of this genome's gene assignments is listed here.
Class: Metabolism > Amino acid metabolism

Methionine biosynthesis, aspartate => homoserine => methionine (module M00017, partly present)
1) L-Aspartate => 4-Phospho-L-aspartate. ATP + L-Aspartate <=> ADP + 4-Phospho-L-aspartate (R00480, EC 2.7.2.4). Catalysed by bifunctional aspartokinase / homoserine dehydrogenase 1: thrA (PG878_11705).
2) 4-Phospho-L-aspartate => L-Aspartate 4-semialdehyde. Reaction R02291.
3) L-Aspartate 4-semialdehyde <=> L-Homoserine. L-Homoserine + NAD+ <=> L-Aspartate 4-semialdehyde + NADH + H+ (R01773, EC 1.1.1.3). Catalysed by bifunctional aspartokinase / homoserine dehydrogenase 1: thrA. Alternatively: L-Homoserine + NADP+ <=> L-Aspartate 4-semialdehyde + NADPH + H+ (R01775, EC 1.1.1.3). Catalysed by bifunctional aspartokinase / homoserine dehydrogenase 1: thrA.
4) L-Homoserine <=> O-Succinyl-L-homoserine. Succinyl-CoA + L-Homoserine <=> CoA + O-Succinyl-L-homoserine (R01777, EC 2.3.1.46). Catalysed by homoserine O-acetyltransferase/O-succinyltransferase: PG878_06840.
5) O-Succinyl-L-homoserine => L-Cystathionine. Reaction R03260.
6) From the product of step 3: L-Homoserine => O-Phospho-L-homoserine. Reaction R01771.
7) O-Phospho-L-homoserine => L-Cystathionine. Reaction R13363.
8) L-Cystathionine => L-Homocysteine. Reaction R01286.
9) L-Homocysteine => L-Methionine. 5-Methyltetrahydropteroyltri-L-glutamate + L-Homocysteine <=> Tetrahydropteroyltri-L-glutamate + L-Methionine (R04405, EC 2.1.1.14). Catalysed by 5-methyltetrahydropteroyltriglutamate--homocysteine methyltransferase: metE (PG878_19700).

Methionine degradation (module M00035, partly present)
1) L-Methionine => S-Adenosyl-L-methionine. Orthophosphate + Diphosphate + S-Adenosyl-L-methionine <=> ATP + L-Methionine + H2O (R00177, EC 2.5.1.6). Catalysed by S-adenosylmethionine synthetase: metK (PG878_17150).
2) S-Adenosyl-L-methionine => S-Adenosyl-L-homocysteine. Reaction R04858.
3) S-Adenosyl-L-homocysteine => L-Homocysteine. S-Adenosyl-L-homocysteine + H2O <=> Adenosine + L-Homocysteine (R00192, EC 3.13.2.1). Catalysed by adenosylhomocysteinase: ahcY (PG878_17200).
4) L-Serine + L-Homocysteine => L-Cystathionine. Reaction R01290.

Further reactions
S-Adenosyl-L-methionine => S-Adenosylmethioninamine. S-Adenosyl-L-methionine + H+ <=> S-Adenosylmethioninamine + CO2 (R00178, EC 4.1.1.50). Catalysed by S-adenosylmethionine decarboxylase: speD (PG878_19345).
5'-Methylthioadenosine => S-Methyl-5-thio-D-ribose 1-phosphate. 5'-Methylthioadenosine + Orthophosphate <=> Adenine + S-Methyl-5-thio-D-ribose 1-phosphate (R01402, EC 2.4.2.28). Catalysed by purine-nucleoside/S-methyl-5'-thioadenosine phosphorylase / adenosine deaminase: pgeF (PG878_05955).
S-Methyl-5-thio-D-ribose 1-phosphate <=> S-Methyl-5-thio-D-ribulose 1-phosphate (R04420, EC 5.3.1.23). Catalysed by methylthioribose-1-phosphate isomerase: mtnA (PG878_09540).
S-Methyl-5-thio-D-ribulose 1-phosphate => 2,3-Diketo-5-methylthiopentyl-1-phosphate. S-Methyl-5-thio-D-ribulose 1-phosphate <=> 2,3-Diketo-5-methylthiopentyl-1-phosphate + H2O (R07392, EC 4.2.1.109). Catalysed by methylthioribulose-1-phosphate dehydratase: PG878_11545.
2,3-Diketo-5-methylthiopentyl-1-phosphate => 1,2-Dihydroxy-5-(methylthio)pent-1-en-3-one. 2,3-Diketo-5-methylthiopentyl-1-phosphate + H2O <=> 1,2-Dihydroxy-5-(methylthio)pent-1-en-3-one + Orthophosphate (R07395, EC 3.1.3.77). Catalysed by enolase-phosphatase E1: mtnC (PG878_11555).
O-Acetyl-L-serine + Hydrogen sulfide => L-Cysteine. O-Acetyl-L-serine + Hydrogen sulfide <=> L-Cysteine + Acetate (R00897, EC 2.5.1.47). Catalysed by cysteine synthase: cysK (PG878_15335).
L-Homocysteine => L-Methionine. S-Methyl-L-methionine + L-Homocysteine <=> 2 L-Methionine (R11063, EC 2.1.1.10). Catalysed by homocysteine S-methyltransferase: mmuM (PG878_14465).
L-Homoserine => O-Acetyl-L-homoserine. Acetyl-CoA + L-Homoserine <=> CoA + O-Acetyl-L-homoserine (R01776, EC 2.3.1.31). Catalysed by homoserine O-acetyltransferase/O-succinyltransferase: PG878_06840.
(S)-2-Aminobutanoate => gamma-L-Glutamyl-L-2-aminobutyrate. ATP + L-Glutamate + (S)-2-Aminobutanoate <=> ADP + Orthophosphate + gamma-L-Glutamyl-L-2-aminobutyrate (R10993, EC 6.3.2.2). Catalysed by glutamate---cysteine ligase: PG878_16325.
Mercaptopyruvate => Pyruvate. Mercaptopyruvate + Thioredoxin <=> Hydrogen sulfide + Pyruvate + Thioredoxin disulfide (R03105, EC 2.8.1.2). Catalysed by thiosulfate/3-mercaptopyruvate sulfurtransferase: PG878_07875.
O-Phospho-L-serine <=> 3-Phosphonooxypyruvate. O-Phospho-L-serine + 2-Oxoglutarate <=> 3-Phosphonooxypyruvate + L-Glutamate (R04173, EC 2.6.1.52). Catalysed by phosphoserine aminotransferase: serC (PG878_09670).
3-Phosphonooxypyruvate <=> 3-Phospho-D-glycerate. 3-Phospho-D-glycerate + NAD+ <=> 3-Phosphonooxypyruvate + NADH + H+ (R01513, EC 1.1.1.95). Catalysed by D-3-phosphoglycerate dehydrogenase / 2-oxoglutarate reductase: PG878_02500.
O-Phospho-L-serine => L-Cysteine. O-Phospho-L-serine + Hydrogen sulfide <=> L-Cysteine + Orthophosphate (R07274, EC 2.5.1.47). Catalysed by cysteine synthase: cysK.

Modules complete in this genome
Methionine salvage pathway (M00034)
